Organism: Physcomitrium patens
Source: MapMan bin assignment (PLAZA 5.0)

Subunit alpha (6):
- Pp3c8_19200
- LOC112276148 (nascent polypeptide-associated complex subunit alpha-like protein 1)
- LOC112285852 (nascent polypeptide-associated complex subunit alpha-like protein 1)
- LOC112273615 (nascent polypeptide-associated complex subunit alpha-like protein 1)
- Pp3c20_6810
- LOC112276184 (nascent polypeptide-associated complex subunit alpha-like protein 1)

Subunit beta (5):
LOC112286313, LOC112292623, LOC112296158, Pp3c2_1200, Pp3c2_2370

MapMan bin: Protein homeostasis > protein quality control > ribosome-associated chaperone activities > NAC chaperone heterodimer
Identifier: 19.1.2.1
Parent bin: Protein homeostasis > protein quality control > ribosome-associated chaperone activities
Child terms with annotated genes: Protein homeostasis > protein quality control > ribosome-associated chaperone activities > NAC chaperone heterodimer > subunit alpha (6); Protein homeostasis > protein quality control > ribosome-associated chaperone activities > NAC chaperone heterodimer > subunit beta (5)
